Tyrosine, Tryptophan, and Phenylalanine Metabolism in Pusillimonas noertemannii BS8
Subsystem of EMBL GEMs Pusillimonas noertemannii BS8, a genome-scale metabolic model of Pusillimonas noertemannii BS8. It holds 19 reactions and 22 genes.
The model file names no subsystems; reactions are grouped by the subsystem or pathway that their identifiers have in BiGG, VMH, KEGG or MetaCyc, so a group may be only a fragment of its pathway.

1. 3-deoxy-D-arabino-heptulosonate 7-phosphate synthetase, EC 2.5.1.54
   D-Erythrose 4-phosphate + H2O + Phosphoenolpyruvate → 2-Dehydro-3-deoxy-D-arabino-heptonate 7-phosphate + Phosphate  (cytosol)
   Genes: WP_026068126.1

2. 3-dehydroquinate synthase, EC 4.2.3.4
   2-Dehydro-3-deoxy-D-arabino-heptonate 7-phosphate → 3-Dehydroquinate + Phosphate  (cytosol)
   Genes: WP_017524042.1 or WP_017525463.1

3. 3-dehydroquinate dehydratase, irreversible, EC 4.2.1.10
   3-Dehydroquinate → 3-Dehydroshikimate + H2O  (cytosol)
   Genes: WP_026068200.1

4. Shikimate dehydrogenase, EC 1.1.1.282
   3-Dehydroshikimate + H+ + NADPH ⇌ NADP+ + Shikimate  (cytosol)
   Genes: WP_017525719.1

5. Shikimate kinase, EC 2.7.1.71
   ATP + Shikimate → ADP + H+ + Shikimate 5-phosphate  (cytosol)
   Genes: WP_017524041.1 or WP_017525463.1

6. 3-phosphoshikimate 1-carboxyvinyltransferase, EC 2.5.1.19
   Phosphoenolpyruvate + Shikimate 5-phosphate ⇌ 5-O-(1-Carboxyvinyl)-3-phosphoshikimate + Phosphate  (cytosol)
   Genes: WP_017523184.1 or WP_017523185.1

7. Chorismate synthase, EC 4.2.3.5
   5-O-(1-Carboxyvinyl)-3-phosphoshikimate → Chorismate + Phosphate  (cytosol)
   Genes: WP_017525102.1

8. Anthranilate synthase, EC 4.1.3.27
   Chorismate + L-Glutamine → Anthranilate + L-Glutamate + H+ + Pyruvate  (cytosol)
   Genes: WP_017525504.1 and WP_040547910.1

9. Anthranilate phosphoribosyltransferase, EC 2.4.2.18
   Anthranilate + 5-Phospho-alpha-D-ribose 1-diphosphate → Diphosphate + N-(5-Phospho-D-ribosyl)anthranilate  (cytosol)
   Genes: WP_017522457.1

10. Phosphoribosylanthranilate isomerase (irreversible), EC 5.3.1.24
   N-(5-Phospho-D-ribosyl)anthranilate → 1-(2-Carboxyphenylamino)-1-deoxy-D-ribulose 5-phosphate  (cytosol)
   Genes: WP_017525495.1

11. Indole-3-glycerol-phosphate synthase, EC 4.1.1.48
   1-(2-Carboxyphenylamino)-1-deoxy-D-ribulose 5-phosphate + H+ → C'-(3-Indolyl)-glycerol 3-phosphate + CO2 + H2O  (cytosol)
   Genes: WP_017522458.1

12. Tryptophan synthase (indoleglycerol phosphate), EC 4.2.1.20
   C'-(3-Indolyl)-glycerol 3-phosphate + L-Serine → Glyceraldehyde 3-phosphate + H2O + L-Tryptophan  (cytosol)
   Genes: WP_017524542.1 and WP_026067960.1

13. Tryptophan synthase (indoleglycerol phosphate), EC 4.2.1.20
   C'-(3-Indolyl)-glycerol 3-phosphate → Glyceraldehyde 3-phosphate + Indole  (cytosol)
   Genes: WP_017524542.1

14. Tryptophan synthase (indole), EC 4.2.1.20
   Indole + L-Serine → H2O + L-Tryptophan  (cytosol)
   Genes: WP_026067960.1

15. Phenylalanine transaminase, EC 2.6.1.9
   2-Oxoglutarate + L-Phenylalanine ⇌ L-Glutamate + Phenylpyruvate  (cytosol)
   Genes: WP_017523003.1 or WP_017523827.1 or WP_017525143.1 or WP_017525817.1 or WP_040548383.1

16. Tyrosine transaminase, EC 2.6.1.1, 2.6.1.5, 2.6.1.57
   2-Oxoglutarate + L-Tyrosine ⇌ 3-(4-Hydroxyphenyl)pyruvate + L-Glutamate  (cytosol)
   Genes: WP_017523003.1 or WP_017525143.1 or WP_040548383.1

17. Chorismate mutase, EC 5.4.99.5
   Chorismate → Prephenate  (cytosol)
   Genes: WP_017523183.1

18. Prephenate dehydrogenase, EC 1.3.1.12
   NAD+ + Prephenate → 3-(4-Hydroxyphenyl)pyruvate + CO2 + NADH  (cytosol)
   Genes: WP_017523184.1

19. Prephenate dehydratase, EC 4.2.1.91
   H+ + Prephenate → CO2 + H2O + Phenylpyruvate  (cytosol)
   Genes: WP_017523183.1

Genes: WP_017522457.1, WP_017525504.1, WP_040547910.1, WP_017523183.1, WP_017525102.1, WP_026068126.1, WP_017524042.1, WP_017525463.1, WP_026068200.1, WP_017522458.1, WP_017523003.1, WP_017523827.1, WP_017525143.1, WP_017525817.1, WP_040548383.1, WP_017523184.1, WP_017525495.1, WP_017523185.1, WP_017525719.1, WP_017524041.1, WP_017524542.1, WP_026067960.1